L-asparagine biosynthesis in Catagonus wagneri

Class: Amino-acid biosynthesis. Proteins placed by automatic annotation (unreviewed entries).

Sub-pathway: L-asparagine from L-aspartate (L-Gln route)
Step 1 of 1: asparagine synthase (glutamine-hydrolyzing) (EC 6.3.5.4). Genes: ASNS (A0A8C3VW83)
  L-aspartate + L-glutamine + ATP + H2O = L-asparagine + L-glutamate + AMP + diphosphate + H(+) [RHEA:12228]
